One subsystem of EMBL GEMs Actinoplanes philippinensis DSM 43019, a genome-scale metabolic model of Actinoplanes philippinensis DSM 43019: 4 reactions and 3 genes.
The model file names no subsystems; reactions are grouped by the subsystem or pathway that their identifiers have in BiGG, VMH, KEGG or MetaCyc, so a group may be only a fragment of its pathway.

reaction | equation | compartment | EC | gene rule | PMID
Galactose 1 phosphate uridylyltransferase | Alpha-D-Galactose 1-phosphate + H+ + UTP <=> Diphosphate + UDPgalactose | cytosol | 2.7.7.64 | WP_093618660.1 | -
Raffinose galactohydrolase | H2O + Raffinose => D-Galactose + Sucrose | cytosol | 3.2.1.22 | WP_093614262.1 | -
Beta-glucuronidase (tryptophanyl) | H2O + Tryptophanyl-beta-D-glucuronide => D-Glucuronate + H+ + L-Tryptophan | cytosol | - | WP_093615936.1 | -
Glucuronosyltransferase (tryptophanyl) | L-Tryptophan + UDP-D-glucuronate <=> UDP + Tryptophanyl-beta-D-glucuronide | cytosol | - | - | -

Subsystem: Galactose metabolism